A KEGG organism pathway
Organism: Sphingobium phenoxybenzoativorans (Prokaryotes > Bacteria > Alphaproteobacteria > Sphingobium)
Genes are placed on KEGG's reference pathway by orthology. The organism may not use every step.
Only part of this genome's gene assignments is listed here.

Reaction sequence 1:
1. Acetyl-CoA <=> Acetyl phosphate. Acetyl-CoA + Orthophosphate <=> CoA + Acetyl phosphate (R00230, EC 2.3.1.8). Catalysed by phosphate acetyltransferase: KFK14_20610.
2. Acetyl phosphate <=> Acetate. ATP + Acetate <=> ADP + Acetyl phosphate (R00315, EC 2.7.2.1). Catalysed by acetate kinase: KFK14_20615.

Further reactions:
L-Glutamate => 2-Oxoglutarate. L-Glutamate + NAD+ + H2O <=> 2-Oxoglutarate + Ammonia + NADH + H+ (R00243, EC 1.4.1.2). Catalysed by glutamate dehydrogenase: KFK14_00535.
Taurine => 5-L-Glutamyl-taurine. (5-L-Glutamyl)-peptide + Taurine <=> Peptide + 5-L-Glutamyl-taurine (R01687, EC 2.3.2.2). Catalysed by gamma-glutamyltranspeptidase / glutathione hydrolase: ggt (KFK14_03100).
L-Alanine <=> Pyruvate. L-Alanine + NAD+ + H2O <=> Pyruvate + Ammonia + NADH + H+ (R00396, EC 1.4.1.1). Catalysed by alanine dehydrogenase: ald (KFK14_13155).

This pathway is Taurine and hypotaurine metabolism - Sphingobium phenoxybenzoativorans.
KEGG pathway spph00430
Class: Metabolism > Metabolism of other amino acids

Modules complete in this genome:
Phosphate acetyltransferase-acetate kinase pathway, acetyl-CoA => acetate (M00579)
